FMN biosynthesis in Candidatus Methylopumilus planktonicus

Class: Cofactor biosynthesis. Proteins placed by automatic annotation (unreviewed entries).

Sub-pathway: FMN from riboflavin (ATP route)
Step 1 of 1: riboflavin kinase (EC 2.7.1.26); FAD synthase (EC 2.7.7.2). Genes: ribF (BN1208_0329, A0A0D6EVC0)
  riboflavin + ATP = FMN + ADP + H(+) [RHEA:14357]
  FMN + ATP + H(+) = FAD + diphosphate [RHEA:17237]
